# inner membrane transport (PW000786)

Organism: Escherichia coli K-12 MG1655
Source: ECMDB

## Reactions of these enzymes among the pathway's metabolites
1. Homocarnosine + Adenosine triphosphate + Water => Homocarnosine + Adenosine diphosphate + Phosphate + Hydrogen ion + ADP; enzyme: Dipeptide transport ATP-binding protein dppD (dppD), Dipeptide transport ATP-binding protein dppF (dppF), Dipeptide transport system permease protein dppB (dppB), Dipeptide transport system permease protein dppC (dppC), Periplasmic dipeptide transport protein (dppA)
2. Adenosine triphosphate + Water + Sulfate => Adenosine diphosphate + Phosphate + Hydrogen ion + Sulfate + ADP; enzyme: Sulfate transport system permease protein cysT (cysU), Sulfate transport system permease protein cysW (cysW), Sulfate/thiosulfate import ATP-binding protein cysA (cysA)
3. Taurine + Adenosine triphosphate + Water => Taurine + Adenosine diphosphate + Phosphate + Hydrogen ion + ADP; enzyme: Taurine import ATP-binding protein TauB (tauB), Taurine transport system permease protein tauC (tauC), Taurine-binding periplasmic protein (tauA)

## Proteins
2-keto-3-deoxygluconate permease (kdgT, b3909, P0A712); AI-2 transport protein TqsA (tqsA, b1601, P0AFS5); Aerobic C4-dicarboxylate transport protein (dctA, b3528, P0A830); Anaerobic C4-dicarboxylate transporter dcuA (dcuA, b4138, P0ABN5); Anaerobic C4-dicarboxylate transporter dcuB (dcuB, Z5725, P0ABP1); Anaerobic C4-dicarboxylate transporter dcuC (dcuC, Z0766, P0ABP4); Aromatic amino acid transport protein AroP (aroP, b0112, P15993); Cation/acetate symporter ActP (actP, ECDH10B_4257, B1XCV3); D-galactonate transporter (dgoT, b3691, P0AA76); D-serine/D-alanine/glycine transporter (cycA, Z5819, P0AAE1); Dipeptide transport ATP-binding protein dppD (dppD, b3541, P0AAG0); Dipeptide transport ATP-binding protein dppF (dppF, b3540, P37313); Dipeptide transport system permease protein dppB (dppB, b3543, P0AEF8); Dipeptide transport system permease protein dppC (dppC, b3542, P0AEG1); Enterobactin exporter entS (entS, b0591, P24077); Ferric enterobactin transport ATP-binding protein fepC (fepC, b0588, P23878); Ferric enterobactin transport system permease protein fepD (fepD, b0590, P23876); Ferric enterobactin transport system permease protein fepG (fepG, b0589, P23877); Ferrienterobactin-binding periplasmic protein (fepB, b0592, P0AEL6); Fumarate reductase flavoprotein subunit (frdA, b4154, P00363); Fumarate reductase iron-sulfur subunit (frdB, b4153, P0AC47); Fumarate reductase subunit C (frdC, b4152, P0A8Q0); Fumarate reductase subunit D (frdD, b4151, P0A8Q3); Galactose-proton symporter (galP, b2943, P0AEP1); Glycerol uptake facilitator protein (glpF, b3927, P0AER0); Glycerol-3-phosphate transporter (glpT, b2240, P08194); Glycolate permease glcA (glcA, b2975, Q46839); Hexose phosphate transport protein (uhpT, b3666, P0AGC0); High-affinity gluconate transporter (gntP, Z5919, P0AC95); Inner membrane protein yddG (yddG, b1473, P46136); L-asparagine permease (ansP, b1453, P77610); L-rhamnose-proton symporter (rhaT, b3907, P27125); L-tartrate/succinate antiporter (ttdT, Z4416, Q8XBK4); Lactose permease (lacY, b0343, P02920); Lead, cadmium, zinc and mercury-transporting ATPase (zntA, b3469, P37617); Mannose permease IIC component (manY, b1818, P69801); Mannose permease IID component (manZ, b1819, P69805); Mannosyl-D-glycerate transport/metabolism system repressor MngR (mngR, b0730, P13669); Melibiose carrier protein (melB, b4120, P02921); Multidrug resistance protein MdtM (mdtM, b4337, P39386); NADH-quinone oxidoreductase subunit A (nuoA, b2288, P0AFC3); NADH-quinone oxidoreductase subunit B (nuoB, b2287, P0AFC7); NADH-quinone oxidoreductase subunit C/D (nuoC, b2286, P33599); NADH-quinone oxidoreductase subunit E (nuoE, b2285, P0AFD1); NADH-quinone oxidoreductase subunit F (nuoF, b2284, P31979); NADH-quinone oxidoreductase subunit G (nuoG, b2283, P33602); NADH-quinone oxidoreductase subunit H (nuoH, b2282, P0AFD4); NADH-quinone oxidoreductase subunit I (nuoI, b2281, P0AFD6); NADH-quinone oxidoreductase subunit J (nuoJ, b2280, P0AFE0); NADH-quinone oxidoreductase subunit K (nuoK, b2279, P0AFE4); NADH-quinone oxidoreductase subunit L (nuoL, b2278, P33607); NADH-quinone oxidoreductase subunit M (nuoM, b2277, P0AFE8); NADH-quinone oxidoreductase subunit N (nuoN, b2276, P0AFF0); Nucleoside permease nupG (nupG, b2964, P0AFF4); PTS system N-acetylglucosamine-specific EIICBA component (nagE, b0679, P09323); PTS system maltose- and glucose-specific EIICB component (malX, b1621, P19642); PTS system mannose-specific EIIAB component (manX, b1817, P69797); Periplasmic dipeptide transport protein (dppA, b3544, P23847); Phosphocarrier protein HPr (ptsH, b2415, P0AA04); Phosphonates import ATP-binding protein PhnC (phnC, b4106, P16677); Phosphonates-binding periplasmic protein (phnD, b4105, P16682); Probable cadaverine/lysine antiporter (cadB, b4132, P0AAE8); Putative allantoin permease (ybbW, b0511, P75712); Putative phosphonates transport system permease protein phnE (phnE, b4104, P16683); Serine transporter (sdaC, b2796, P0AAD6); Serine/threonine transporter sstT (sstT, Z4442, P0AGE5); Sodium/glutamate symport carrier protein (gltS, b3653, P0AER8); Sodium/proline symporter (putP, b1015, P07117); Sulfate transport system permease protein cysT (cysU, b2424, P16701); Sulfate transport system permease protein cysW (cysW, b2423, P0AEB0); Sulfate/thiosulfate import ATP-binding protein cysA (cysA, b2422, P16676); Taurine import ATP-binding protein TauB (tauB, b0366, Q47538); Taurine transport system permease protein tauC (tauC, b0367, Q47539); Taurine-binding periplasmic protein (tauA, b0365, Q47537); Threonine/serine transporter tdcC (tdcC, ECDH10B_3290, B1XGT1); Uncharacterized protein YbjE (ybjE, b0874, P75826); Virulence factor mviN homolog (mviN, b1069, P0AF16)

## Metabolites
(2R,4S)-2-Methyl-2,3,3,4-tetrahydroxytetrahydrofuran; 2(alpha-D-Mannosyl)-D-glycerate; 2(alpha-D-Mannosyl-6-phosphate)-D-glycerate; 2-Dehydro-3-deoxy-D-galactonate; 2-Deoxy-D-glucose 6-phosphate; 2-Deoxyglucose; 2-Keto-3-deoxy-D-gluconic acid; 3-Aminopropylphosphonate; ADP; Adenosine triphosphate; Allantoin; Cadaverine; D-Alanine; D-Fructuronate; D-Glucose; D-Phenylalanine; D-tagatofuranose 6-phosphate; Deoxycholic acid; Diadenosine triphosphate; Ferric enterobactin; Fumaric acid; Galactonic acid; Glycerol; Glycerol 3-phosphate; Glycine; Glycolic acid; Homocarnosine; Hydrogen ion; L-Alanine; L-Asparagine; L-Glutamate; L-Lysine; L-Malic acid; L-Phenylalanine; L-Serine; L-Threonine; L-Tryptophan; L-Tyrosine; Lithium; Melibiose; N-Acetyl-D-Glucosamine 6-Phosphate; N-Acetylglucosamine; NAD; NADH; Phosphate; Propionic acid; Selenate; Selenite; Sodium; Succinic acid; Sulfate; Tartaric acid; Taurine; Vaccenic acid; Water; Zinc; alpha-L-Rhamnose; alpha-Lactose; beta-D-Galactose; beta-D-Glucose 6-phosphate; lipid II(A)